Organism: Setaria italica
Source: MapMan bin assignment (PLAZA 5.0)

Genes assigned to this bin (2):
- Seita.7G333600
- Seita.8G020000

MapMan bin: Protein biosynthesis > ribosome biogenesis > large ribosomal subunit (LSU) > LSU processome > pre-60S ribosomal subunit nuclear export > export factor (MRT4)
Identifier: 17.1.2.2.2.6
Parent bin: Protein biosynthesis > ribosome biogenesis > large ribosomal subunit (LSU) > LSU processome > pre-60S ribosomal subunit nuclear export
